A KEGG organism pathway
Organism: Cutibacterium granulosum (Prokaryotes > Bacteria > Actinomycetota > Cutibacterium)
Projected from a reference pathway through KEGG orthologs, so not all of it need apply to this organism.

Reaction sequence 1:
1) Tetrahydrofolate <=> 5,10-Methylenetetrahydrofolate. 5,10-Methylenetetrahydrofolate + Glycine + H2O <=> Tetrahydrofolate + L-Serine (R00945, EC 2.1.2.1). Catalysed by glycine hydroxymethyltransferase: glyA (4412665_00711).
2) 5,10-Methylenetetrahydrofolate <=> 5,10-Methenyltetrahydrofolate. 5,10-Methylenetetrahydrofolate + NADP+ <=> 5,10-Methenyltetrahydrofolate + NADPH (R01220, EC 1.5.1.5). Catalysed by methylenetetrahydrofolate dehydrogenase (NADP+) / methenyltetrahydrofolate cyclohydrolase: folD (4412665_00727).
3) 5,10-Methenyltetrahydrofolate <=> 10-Formyltetrahydrofolate. 5,10-Methenyltetrahydrofolate + H2O <=> 10-Formyltetrahydrofolate + H+ (R01655, EC 3.5.4.9). Catalysed by methylenetetrahydrofolate dehydrogenase (NADP+) / methenyltetrahydrofolate cyclohydrolase: folD.
4) 10-Formyltetrahydrofolate <=> Tetrahydrofolate. Tetrahydrofolate + Formate + ATP <=> ADP + Orthophosphate + 10-Formyltetrahydrofolate (R00943, EC 6.3.4.3). Catalysed by formate--tetrahydrofolate ligase: fhs (4412665_00447).

Further reactions:
* Tetrahydrofolate <=> 5,10-Methylenetetrahydrofolate. [Protein]-S8-aminomethyldihydrolipoyllysine + Tetrahydrofolate <=> Dihydrolipoylprotein + 5,10-Methylenetetrahydrofolate + Ammonia (R04125, EC 2.1.2.10). Catalysed by glycine cleavage system T protein (aminomethyltransferase): gcvT (4412665_01791).
* 5,10-Methylenetetrahydrofolate <=> Dihydrofolate. dUMP + 5,10-Methylenetetrahydrofolate <=> Dihydrofolate + dTMP (R02101, EC 2.1.1.45). Catalysed by thymidylate synthase: thyA (4412665_01682).
* Dihydrofolate <=> Tetrahydrofolate. Tetrahydrofolate + NAD+ <=> Dihydrofolate + NADH + H+ (R00936, EC 1.5.1.3). Catalysed by dihydrofolate reductase: dhfrIII (4412665_01681).
* Dihydrofolate <=> Tetrahydrofolate. Tetrahydrofolate + NADP+ <=> Dihydrofolate + NADPH + H+ (R00939, EC 1.5.1.3). Catalysed by dihydrofolate reductase: dhfrIII.
* 5,10-Methenyltetrahydrofolate => Folinic acid. Folinic acid <=> 5,10-Methenyltetrahydrofolate + H2O (R02300, EC 2.1.2.10). Catalysed by glycine cleavage system T protein (aminomethyltransferase): gcvT.
* Folinic acid => 5,10-Methenyltetrahydrofolate. ATP + Folinic acid + H+ <=> ADP + Orthophosphate + 5,10-Methenyltetrahydrofolate (R02301, EC 6.3.3.2). Catalysed by 5-formyltetrahydrofolate cyclo-ligase: 4412665_00834.
* 5,10-Methenyltetrahydrofolate => Tetrahydrofolate. 5'-Phosphoribosylglycinamide + 5,10-Methenyltetrahydrofolate + H2O <=> 5'-Phosphoribosyl-N-formylglycinamide + Tetrahydrofolate (R04326, EC 2.1.2.2). Catalysed by phosphoribosylglycinamide formyltransferase 1: purN (4412665_01814).
* 10-Formyltetrahydrofolate => Tetrahydrofolate. 10-Formyltetrahydrofolate + H2O <=> Formate + Tetrahydrofolate (R00944, EC 3.5.1.10). Catalysed by formyltetrahydrofolate deformylase: purU (4412665_00731).
* 10-Formyltetrahydrofolate => Tetrahydrofolate. L-Methionyl-tRNA + 10-Formyltetrahydrofolate <=> Tetrahydrofolate + N-Formylmethionyl-tRNA (R03940, EC 2.1.2.9). Catalysed by methionyl-tRNA formyltransferase: fmt (4412665_01313).
* 10-Formyltetrahydrofolate <=> Tetrahydrofolate. 10-Formyltetrahydrofolate + 5'-Phosphoribosylglycinamide <=> Tetrahydrofolate + 5'-Phosphoribosyl-N-formylglycinamide (R04325, EC 2.1.2.2). Catalysed by phosphoribosylglycinamide formyltransferase 1: purN.
* 10-Formyltetrahydrofolate <=> Tetrahydrofolate. 10-Formyltetrahydrofolate + 1-(5'-Phosphoribosyl)-5-amino-4-imidazolecarboxamide <=> Tetrahydrofolate + 1-(5'-Phosphoribosyl)-5-formamido-4-imidazolecarboxamide (R04560, EC 2.1.2.3). Catalysed by phosphoribosylaminoimidazolecarboxamide formyltransferase / IMP cyclohydrolase: purH (4412665_01813).
* Folate => Tetrahydrofolate. Tetrahydrofolate + 2 NAD+ <=> Folate + 2 NADH + 2 H+ (R00937, EC 1.5.1.3). Catalysed by dihydrofolate reductase: dhfrIII.
* Folate => Tetrahydrofolate. Tetrahydrofolate + 2 NADP+ <=> Folate + 2 NADPH + 2 H+ (R00940, EC 1.5.1.3). Catalysed by dihydrofolate reductase: dhfrIII.
* Folate <=> Dihydrofolate. Dihydrofolate + NAD+ <=> Folate + NADH + H+ (R02235, EC 1.5.1.3). Catalysed by dihydrofolate reductase: dhfrIII.
* Folate <=> Dihydrofolate. Dihydrofolate + NADP+ <=> Folate + NADPH + H+ (R02236, EC 1.5.1.3). Catalysed by dihydrofolate reductase: dhfrIII.

This pathway is One carbon pool by folate - Cutibacterium granulosum.
KEGG pathway cgrn00670
Class: Metabolism > Metabolism of cofactors and vitamins

Modules complete in this genome:
* C1-unit interconversion, prokaryotes (M00140)
* Glycine cleavage system (M00621)
